Flavobacterium_frigidarium_S25_bc21_testmultiplegenomes (TheMEMOLab/SalmonMicrobialGenomeAtlas_SMGA): Methionine and cysteine metabolism
Organism: Flavobacterium frigidarium
20 reactions and 26 genes.

1. Methyltransferase (5MTHCYST)
   5 Methyltetrahydropteroyltri L glutamate + S-Adenosyl-L-homocysteine + H+ <-> S-Adenosyl-L-methionine + Tetrahydropteroyltri L glutamate  (cytosol)
   Genes: Flavobacterium_frigidarium_S25_bc21__testmultiplegenomes.RAST.CDS.2046

2. Adenosylhomocysteinase (AHC)
   S-Adenosyl-L-homocysteine + H2O <-> Adenosine + L-homocysteine  (cytosol)
   Genes: Flavobacterium_frigidarium_S25_bc21__testmultiplegenomes.RAST.CDS.2074

3. O-Acetyl-L-homoserine acetate-lyase (AHSERL3)
   O-Acetyl-L-homoserine + Reduced thioredoxin + thiosulfate(2-) <-> Acetate + H+ + L-homocysteine + Sulfite + Oxidized thioredoxin  (cytosol)
   Genes: Flavobacterium_frigidarium_S25_bc21__testmultiplegenomes.RAST.CDS.561 or Flavobacterium_frigidarium_S25_bc21__testmultiplegenomes.RAST.CDS.1242 or Flavobacterium_frigidarium_S25_bc21__testmultiplegenomes.RAST.CDS.1236

4. cysteine synthase (Thiosulfate) (CYSS3r)
   O-Acetyl-L-serine + Reduced thioredoxin + thiosulfate(2-) <-> Acetate + L-cysteine + H+ + Sulfite + Oxidized thioredoxin  (cytosol)
   Genes: Flavobacterium_frigidarium_S25_bc21__testmultiplegenomes.RAST.CDS.721

5. Cysteine Desulfhydrase (CYSDS), EC 4.4.1.1, 4.4.1.28, 4.4.1.8
   L-cysteine + H2O -> Hydrogen sulfide + Ammonium + Pyruvate  (cytosol)
   Genes: Flavobacterium_frigidarium_S25_bc21__testmultiplegenomes.RAST.CDS.1827

6. O-acetylhomoserine (thiol)-lyase (AHSERL2), EC 2.5.1.49
   O-Acetyl-L-homoserine + Hydrogen sulfide -> Acetate + H+ + L-homocysteine  (cytosol)
   Genes: Flavobacterium_frigidarium_S25_bc21__testmultiplegenomes.RAST.CDS.1236 or Flavobacterium_frigidarium_S25_bc21__testmultiplegenomes.RAST.CDS.561 or Flavobacterium_frigidarium_S25_bc21__testmultiplegenomes.RAST.CDS.1242

7. Cystathionine Beta-Synthase (CYSTS), EC 4.2.1.22
   L-homocysteine + L-serine -> L-cystathionine + H2O  (cytosol)
   Genes: Flavobacterium_frigidarium_S25_bc21__testmultiplegenomes.RAST.CDS.2808 or Flavobacterium_frigidarium_S25_bc21__testmultiplegenomes.RAST.CDS.2388

8. Cystathionine G-Lyase (CYSTGL), EC 4.4.1.1
   L-cystathionine + H2O -> 2-Oxobutanoate + L-cysteine + Ammonium  (cytosol)
   Genes: Flavobacterium_frigidarium_S25_bc21__testmultiplegenomes.RAST.CDS.1827

9. Cysteine Transaminase (CYSTA), EC 2.6.1.1, 2.6.1.3
   2-Oxoglutarate + L-cysteine <-> L-glutamate + 3-mercaptopyruvate  (cytosol)
   Genes: Flavobacterium_frigidarium_S25_bc21__testmultiplegenomes.RAST.CDS.2435 or Flavobacterium_frigidarium_S25_bc21__testmultiplegenomes.RAST.CDS.1216 or Flavobacterium_frigidarium_S25_bc21__testmultiplegenomes.RAST.CDS.2239

10. O-succinylhomoserine lyase (L-cysteine) (SHSL1), EC 2.5.1.48
   L-cysteine + O-Succinyl-L-homoserine -> L-cystathionine + H+ + Succinate  (cytosol)
   Genes: Flavobacterium_frigidarium_S25_bc21__testmultiplegenomes.RAST.CDS.1236 or Flavobacterium_frigidarium_S25_bc21__testmultiplegenomes.RAST.CDS.1242 or Flavobacterium_frigidarium_S25_bc21__testmultiplegenomes.RAST.CDS.561

11. 5-MethyltetrahydrofolateL-homocysteine S-methyltransferase (METSr)
   5-Methyltetrahydrofolate + L-homocysteine <-> H+ + L-methionine + 5,6,7,8-Tetrahydrofolate  (cytosol)
   Genes: Flavobacterium_frigidarium_S25_bc21__testmultiplegenomes.RAST.CDS.1222 or Flavobacterium_frigidarium_S25_bc21__testmultiplegenomes.RAST.CDS.1224

12. Methionine Adenosyltransferase (METAT), EC 2.5.1.6
   ATP + H2O + L-methionine -> S-Adenosyl-L-methionine + phosphate + Diphosphate  (cytosol)
   Genes: Flavobacterium_frigidarium_S25_bc21__testmultiplegenomes.RAST.CDS.1243

13. L-methionine-S-oxide reductase, reversible (METSOXR1r)
   L-Methionine Sulfoxide + Reduced thioredoxin <-> H2O + L-methionine + Oxidized thioredoxin  (cytosol)
   Genes: (Flavobacterium_frigidarium_S25_bc21__testmultiplegenomes.RAST.CDS.2699 or Flavobacterium_frigidarium_S25_bc21__testmultiplegenomes.RAST.CDS.636) or Flavobacterium_frigidarium_S25_bc21__testmultiplegenomes.RAST.CDS.635

14. 5 methyltetrahydropteroyltriglutamate homocysteine S methyltransferase (MTHPTGHM)
   5 Methyltetrahydropteroyltri L glutamate + L-homocysteine -> L-methionine + Tetrahydropteroyltri L glutamate  (cytosol)
   Genes: Flavobacterium_frigidarium_S25_bc21__testmultiplegenomes.RAST.CDS.2046

15. cysteine synthase (CYSS), EC 2.5.1.47, 2.5.1.65
   O-Acetyl-L-serine + Hydrogen sulfide -> Acetate + L-cysteine + H+  (cytosol)
   Genes: Flavobacterium_frigidarium_S25_bc21__testmultiplegenomes.RAST.CDS.721

16. O-succinylhomoserine lyase (H2S), irreversible (SHSL2), EC 2.5.1.-, 2.5.1.48
   Hydrogen sulfide + O-Succinyl-L-homoserine -> H+ + L-homocysteine + Succinate  (cytosol)
   Genes: Flavobacterium_frigidarium_S25_bc21__testmultiplegenomes.RAST.CDS.1236 or Flavobacterium_frigidarium_S25_bc21__testmultiplegenomes.RAST.CDS.1242 or Flavobacterium_frigidarium_S25_bc21__testmultiplegenomes.RAST.CDS.561

17. homoserine O-trans-acetylase (HSERTA), EC 2.3.1.31
   Acetyl-CoA + L-homoserine <-> O-Acetyl-L-homoserine + CoA  (cytosol)
   Genes: Flavobacterium_frigidarium_S25_bc21__testmultiplegenomes.RAST.CDS.1240

18. RE3009C
   Phosphoadenosine phosphosulfate + Reduced thioredoxin -> 2 H+ + adenosine 3,5-bismonophosphate(4-) + Sulfite + Oxidized thioredoxin  (cytosol)
   Genes: Flavobacterium_frigidarium_S25_bc21__testmultiplegenomes.RAST.CDS.1233 or (Flavobacterium_frigidarium_S25_bc21__testmultiplegenomes.RAST.CDS.571 or Flavobacterium_frigidarium_S25_bc21__testmultiplegenomes.RAST.CDS.2939 or Flavobacterium_frigidarium_S25_bc21__testmultiplegenomes.RAST.CDS.1435 or Flavobacterium_frigidarium_S25_bc21__testmultiplegenomes.RAST.CDS.2051)

19. Serine acetyltransferase (EC 2.3.1.30) (SERATi)
   Acetyl-CoA + L-serine -> O-Acetyl-L-serine + CoA  (cytosol)
   Genes: Flavobacterium_frigidarium_S25_bc21__testmultiplegenomes.RAST.CDS.720

20. L-Serine Ammonia-Lyase Ec:4.3.1.17 (r0060)
   L-serine -> Ammonium + Pyruvate  (cytosol)
   Genes: Flavobacterium_frigidarium_S25_bc21__testmultiplegenomes.RAST.CDS.320 and Flavobacterium_frigidarium_S25_bc21__testmultiplegenomes.RAST.CDS.320